Organism: Salisediminibacterium beveridgei. Proteins placed by automatic annotation (unreviewed entries).

Member: thymidylate synthase (EC 2.1.1.45). Genes: thyA (BBEV_0628, A0A1D7QSM3)
  dUMP + (6R)-5,10-methylene-5,6,7,8-tetrahydrofolate = 7,8-dihydrofolate + dTMP [RHEA:12104]

Pathway: dTTP biosynthesis (pyrimidine metabolism) in Salisediminibacterium beveridgei.
